Molybdopterin biosynthesis in Aestuariibaculum suncheonense

Class: Cofactor biosynthesis. Proteins placed by automatic annotation (unreviewed entries).

Member: molybdopterin molybdotransferase (EC 2.10.1.1). Genes: ICJ84_10205 (A0A8J6Q739)
  adenylyl-molybdopterin + molybdate = Mo-molybdopterin + AMP + H(+) [RHEA:35047]
Member: GTP 3',8-cyclase (EC 4.1.99.22). Genes: moaA (ICJ84_10240, A0A8J6UBE1)
  GTP + AH2 + S-adenosyl-L-methionine = (8S)-3',8-cyclo-7,8-dihydroguanosine 5'-triphosphate + 5'-deoxyadenosine + L-methionine + A + H(+) [RHEA:49576]
Other members. Genes: ICJ84_10235 (A0A8J6UHI5)
